One subsystem of Path2Models BMID000000141359, a genome-scale metabolic model of Drosophila persimilis: 14 reactions and 32 genes.
The model assigns no subsystems; reactions are grouped by the KEGG pathway of their KEGG reaction, so a group may be only a fragment of its pathway. Arrows are two-way because the pipeline did not curate directions.

reaction | equation | compartment | EC | gene rule | PMID
ATP:(R)-glycerate 3-phosphotransferase | H(+) + 3-phospho-D-glycerate + ADP <=> D-glycerate + ATP | intracellular | 2.7.1.31 | LOC6596482 | -
D-Glyceraldehyde:NAD+ oxidoreductase | H2O + D-glyceraldehyde + NAD(+) <=> 2 H(+) + NADH(2-) + D-glycerate | intracellular | 1.2.1.3 | Aldh7A1 or LOC6588193 or LOC6593373 or LOC6593374 | -
Glycerol:NAD+ oxidoreductase | H(+) + NADH(2-) + D-glyceraldehyde <=> NAD(+) + alditol | intracellular | 1.1.1.1, 1.1.1.2, 1.1.1.21, 1.1.1.6, 1.1.1.72 | LOC6590279 or LOC6600993 or LOC6598881 or Akr1B | -
ATP:glycerol 3-phosphotransferase | H(+) + sn-glycerol 3-phosphate(2-) + ADP <=> ATP + alditol | intracellular | 2.7.1.30 | LOC6589899 or Gk1 or Gk2 | -
Glycerol:NADP+ oxidoreductase | H(+) + D-glyceraldehyde + NADPH <=> NADP(+) + alditol | intracellular | 1.1.1.1, 1.1.1.2, 1.1.1.21, 1.1.1.72 | LOC6590279 or LOC6600993 or LOC6598881 or Akr1B | -
sn-glycerol-3-phosphate phosphohydrolase | H2O + sn-glycerol 3-phosphate(2-) <=> alditol + phosphate | intracellular | 3.1.3.21 | LOC6589899 or Gk1 or Gk2 | -
acyl-CoA:1,2-diacyl-sn-glycerol O-acyltransferase | CoA + a triacylglycerol <=> acyl-CoA + 1,2-diacyl-sn-glycerol | intracellular | 2.3.1.20 | mdy | -
1,2-diacyl-sn-glycerol 3-phosphate phosphohydrolase | 1,2-diacyl-sn-glycerol + phosphate <=> a 1,2-diacylglycerol-3-phosphate + H2O | intracellular | 3.1.3.4, 3.1.3.81 | LOC6592891 or Lpin or LOC6592892 or LOC6603259 or LOC6603258 or LOC6603268 or LOC6603256 or LOC6603260 or Dgkepsilon or Dper_GL10390 or LOC6594708 or Dper_GL12970 or LOC6587297 | -
acyl-CoA:1-acyl-sn-glycerol-3-phosphate 2-O-acyltransferase | a 1,2-diacylglycerol-3-phosphate + CoA <=> 1-acyl-sn-glycerol 3-phosphate + acyl-CoA | intracellular | 2.3.1.51 | Dper_GL17998 or Agpat4 | -
ATP:acylglycerol 3-phosphotransferase | H(+) + 1-acyl-sn-glycerol 3-phosphate + ADP <=> a monoacylglycerol + ATP | intracellular | 2.7.1.94 | Mulk | -
acyl-CoA:sn-glycerol-3-phosphate 1-O-acyltransferase | CoA + 1-acyl-sn-glycerol 3-phosphate <=> acyl-CoA + sn-glycerol 3-phosphate(2-) | intracellular | 2.3.1.15 | Gpat4 or mino | -
ATP:1,2-diacylglycerol 3-phosphotransferase | H(+) + a 1,2-diacylglycerol-3-phosphate + ADP <=> ATP + 1,2-diacyl-sn-glycerol | intracellular | 2.7.1.107 | Dgkepsilon or Dper_GL10390 or LOC6594708 or Dper_GL12970 or LOC6587297 or LOC6592891 or Lpin or LOC6592892 or LOC6603259 or LOC6603258 or LOC6603268 or LOC6603256 or LOC6603260 | -
triacylglycerol acylhydrolase | H2O + a triacylglycerol <=> H(+) + 1,2-diacyl-sn-glycerol + fatty acid anion | intracellular | 3.1.1.3, 3.1.1.34, 3.1.1.79 | mdy | -
Digalactosyl-diacylglycerol galactohydrolase | 3-[alpha-D-galactosyl-(1->6)-beta-D-galactosyl]-1,2-diacyl-sn-glycerol + H2O <=> D-galactopyranose + 1,2-diacyl-3-beta-D-galactosyl-sn-glycerol | intracellular | 3.2.1.22 | LOC6590095 | -

Genes: LOC6596482, mdy, LOC6592891, Lpin, LOC6592892, LOC6603259, LOC6603258, LOC6603268, LOC6603256, LOC6603260, Dgkepsilon, Dper_GL10390, LOC6594708, Dper_GL12970, LOC6587297, Dper_GL17998, Agpat4, Mulk, Gpat4, mino, LOC6589899, Gk1, Gk2, LOC6590279, LOC6600993, LOC6598881, Akr1B, Aldh7A1, LOC6588193, LOC6593373, LOC6593374, LOC6590095

Subsystem: Glycerolipid metabolism